Chorismate biosynthesis in Pontivivens insulae

Class: Metabolic intermediate biosynthesis. Proteins placed by automatic annotation (unreviewed entries).

Sub-pathway: chorismate from D-erythrose 4-phosphate and phosphoenolpyruvate
Step 2 of 7: 3-dehydroquinate synthase (EC 4.2.3.4). Genes: aroB (POI8812_01643, A0A2R8AB75)
  7-phospho-2-dehydro-3-deoxy-D-arabino-heptonate = 3-dehydroquinate + phosphate [RHEA:21968]
Step 3 of 7: 3-dehydroquinate dehydratase (EC 4.2.1.10). Genes: aroQ (POI8812_01147, A0A2R8A9E4)
  3-dehydroquinate = 3-dehydroshikimate + H2O [RHEA:21096]
Step 4 of 7: shikimate dehydrogenase (NADP(+)) (EC 1.1.1.25). Genes: aroE (POI8812_00529, A0A2R8A7M7)
  shikimate + NADP(+) = 3-dehydroshikimate + NADPH + H(+) [RHEA:17737]
Step 5 of 7: shikimate kinase (EC 2.7.1.71). Genes: aroK (POI8812_01642, A0A2R8AAS6)
  shikimate + ATP = 3-phosphoshikimate + ADP + H(+) [RHEA:13121]
Step 6 of 7: 3-phosphoshikimate 1-carboxyvinyltransferase (EC 2.5.1.19). Genes: aroA (POI8812_02539, A0A2R8AD77)
  3-phosphoshikimate + phosphoenolpyruvate = 5-O-(1-carboxyvinyl)-3-phosphoshikimate + phosphate [RHEA:21256]
Step 7 of 7: chorismate synthase (EC 4.2.3.5). Genes: aroC (POI8812_00445, A0A2R8A7D5)
  5-O-(1-carboxyvinyl)-3-phosphoshikimate = chorismate + phosphate [RHEA:21020]
